A KEGG organism pathway
Organism: Anoplophora glabripennis (Asian longhorned beetle) (Eukaryotes > Animals > Insects > Coleoptera)
The steps and any description are KEGG's general ones. This genome's genes are matched to them by orthology.

[Genes]
  108914788: proton-coupled folate transporter isoform X1 [K14613]
  108912120: 5-formyltetrahydrofolate cyclo-ligase isoform X1 [K01934; EC 6.3.3.2]
  pug (108909972): C-1-tetrahydrofolate synthase, cytoplasmic [K00288; EC 1.5.1.5, 3.5.4.9, 6.3.4.3]
  108908886: multidrug resistance-associated protein 1 isoform X1 [K05665; EC 7.6.2.3]
  108908888: multidrug resistance-associated protein 1-like [K05665; EC 7.6.2.3]
  111691273: multidrug resistance-associated protein 1-like [K05665; EC 7.6.2.3]
  E23 (108904645): ABC transporter G family member 14 [K05681]
  108907171: folylpolyglutamate synthase, mitochondrial-like [K01930; EC 6.3.2.17]
  108912377: folylpolyglutamate synthase, mitochondrial-like isoform X1 [K01930; EC 6.3.2.17]
  108904720: dihydrofolate reductase [K00287; EC 1.5.1.3]
  Shmt (108910076): serine hydroxymethyltransferase, cytosolic isoform X1 [K00600; EC 2.1.2.1]
  108909000: thymidylate synthase [K00560; EC 2.1.1.45]
  108903376: multidrug resistance-associated protein 4 [K05673]
  108906116: multidrug resistance-associated protein 4-like [K05673]
  108906134: multidrug resistance-associated protein 4-like [K05673]
  108906136: probable multidrug resistance-associated protein lethal(2)03659 [K05673]
  108906545: multidrug resistance-associated protein 4-like [K05673]
  108906675: probable multidrug resistance-associated protein lethal(2)03659 [K05673]
  108906678: probable multidrug resistance-associated protein lethal(2)03659 isoform X1 [K05673]
  108906680: probable multidrug resistance-associated protein lethal(2)03659 isoform X1 [K05673]
  108906684: probable multidrug resistance-associated protein lethal(2)03659 [K05673]
  108906687: probable multidrug resistance-associated protein lethal(2)03659 isoform X1 [K05673]
  108906688: probable multidrug resistance-associated protein lethal(2)03659 [K05673]
  108906689: probable multidrug resistance-associated protein lethal(2)03659 [K05673]
  108909261: probable multidrug resistance-associated protein lethal(2)03659 [K05673]
  108909274: multidrug resistance-associated protein 4 [K05673]
  108910545: probable multidrug resistance-associated protein lethal(2)03659 [K05673]
  108910879: probable multidrug resistance-associated protein lethal(2)03659 [K05673]
  108910885: probable multidrug resistance-associated protein lethal(2)03659 [K05673]
  108912046: probable multidrug resistance-associated protein lethal(2)03659 [K05673]
  108912872: multidrug resistance-associated protein 4 [K05673]
  108912876: probable multidrug resistance-associated protein lethal(2)03659 [K05673]
  108913054: multidrug resistance-associated protein 4 [K05673]
  108913055: multidrug resistance-associated protein 4 [K05673]
  108913366: probable multidrug resistance-associated protein lethal(2)03659 [K05673]
  108913926: multidrug resistance-associated protein 4-like [K05673]
  108914744: multidrug resistance-associated protein 4 isoform X1 [K05673]
  108914990: probable multidrug resistance-associated protein lethal(2)03659 isoform X2 [K05673]
  108917547: multidrug resistance-associated protein 4-like [K05673]
  108917581: probable multidrug resistance-associated protein lethal(2)03659 isoform X1 [K05673]
  111692707: probable multidrug resistance-associated protein lethal(2)03659 [K05673]
  108916014: homocysteine S-methyltransferase 1-like [K00547; EC 2.1.1.10]

The pathway described above: Folate transport and metabolism - Anoplophora glabripennis (Asian longhorned beetle)
KEGG pathway agb04981
Class: Organismal Systems > Digestive system
